Photosynthesis > photophosphorylation > chlororespiration > NADH dehydrogenase-like (NDH) complex > lumen subcomplex L > component PnsL5
Brassica rapa, MapMan bin assignment (PLAZA 5.0)

Identifier: 1.1.8.1.4.5
Parent bin: Photosynthesis > photophosphorylation > chlororespiration > NADH dehydrogenase-like (NDH) complex > lumen subcomplex L

Genes assigned to this bin (1):
- BraA03t09921Z
